Predicted complex SMAD1-SMAD5-SMURF1-SMURF2
Organism: Homo sapiens
Complex Portal accession: CPX-25084

Components:
- SMAD1 (SMAD family member 1, UniProt Q15797)
- SMAD5 (SMAD family member 5, UniProt Q99717)
- SMURF2 (E3 ubiquitin-protein ligase SMURF2, UniProt Q9HAU4)
- SMURF1 (E3 ubiquitin-protein ligase SMURF1, UniProt Q9HCE7)

hu.MAP: huMAP3_03070.1
Evidence: machine learning method evidence used in automatic assertion (ECO:0008004)